EMBL GEMs Roseomonas aerilata DSM 19363: Transport, Outer Membrane
Organism: Roseomonas aerilata DSM 19363
20 reactions and 13 genes.
The model file names no subsystems; reactions are grouped by the subsystem or pathway that their identifiers have in BiGG, VMH, KEGG or MetaCyc, so a group may be only a fragment of its pathway.

1. DHCINM transport via diffusion  extracellular to periplasm
   3,4-Dihydroxy-trans-cinnamate [extracellular space] <=> 3,4-Dihydroxy-trans-cinnamate [periplasm]

2. 3OXOADPt LPAREN ex RPAREN
   3-Oxoadipate [extracellular space] <=> 3-Oxoadipate [periplasm]

3. 4-hydroxybenzaldehyde transport via diffusion (extracellular to periplasm)
   4-Hydroxybenzaldehyde [extracellular space] <=> 4-Hydroxybenzaldehyde [periplasm]
   Genes: WP_043829208.1 or WP_052402241.1

4. 4-Hydroxybenzoate transport (extracellular)
   4-Hydroxybenzoate [extracellular space] <=> 4-Hydroxybenzoate [periplasm]
   Genes: WP_043829208.1 or WP_052402241.1

5. Arsenate transporter (extracellular to periplasm)
   Arsenate [extracellular space] <=> Arsenate [periplasm]
   Genes: WP_043829208.1 or WP_052402241.1

6. Butanol transport via diffusion (extracellular to periplasm)
   Butanol [extracellular space] <=> Butanol [periplasm]
   Genes: WP_043829208.1 or WP_052402241.1

7. Benzoate transport via diffusion (extracellular to periplasm)
   Benzoate [extracellular space] <=> Benzoate [periplasm]
   Genes: WP_043829208.1 or WP_052402241.1

8. Cromate transport via diffusion (extracellular to periplasm)
   Chromate [extracellular space] <=> Chromate [periplasm]
   Genes: WP_043829208.1 or WP_052402241.1

9. Ferulate transport via diffusion  extracellular to periplasm
   Ferulate [extracellular space] <=> Ferulate [periplasm]

10. Guanine transport via diffusion (extracellular to periplasm)
   Guanine [extracellular space] <=> Guanine [periplasm]
   Genes: WP_043829208.1 or WP_052402241.1

11. 4-hydroxyphenylacetate transport via diffusion (extracellular to periplasm)
   4-Hydroxyphenylacetate [extracellular space] <=> 4-Hydroxyphenylacetate [periplasm]
   Genes: WP_043829571.1 or WP_043830633.1

12. Isobutyrate transport via diffusion (extracellular to periplasm)
   Isobutyrate [extracellular space] <=> Isobutyrate [periplasm]
   Genes: WP_043829208.1 or WP_052402241.1

13. KDO(2)-lipid IV A transport via vector (periplasm to extracellular)
   KDO(2)-lipid IV(A) [periplasm] => KDO(2)-lipid IV(A) [extracellular space]

14. Propanol transport via diffusion (extracellular to periplasm)
   1-Propanol [extracellular space] <=> 1-Propanol [periplasm]
   Genes: WP_043829208.1 or WP_052402241.1

15. Salmochelin S4 Fe III transport via ton system extracellular
   H+ [periplasm] + Salmochelin-S4-Fe-III [extracellular space] => H+ [cytosol] + Salmochelin-S4-Fe-III [periplasm]
   Genes: (WP_043832921.1 and WP_052401281.1 and WP_052401745.1 and WP_084698340.1) or (WP_043832921.1 and WP_052401281.1 and WP_084698340.1 and WP_084698473.1)

16. Toluene  outer membrane porin transport
   Toluene [extracellular space] <=> Toluene [periplasm]
   Genes: WP_043829208.1 or WP_052402241.1

17. Novobiocin transport via diffusion (extracellular to periplasm)
   Novobiocin [extracellular space] <=> Novobiocin [periplasm]
   Genes: none (spontaneous)

18. Novobiocin transport via TolC system
   H+ [periplasm] + Novobiocin [periplasm] => H+ [cytosol] + Novobiocin [extracellular space]
   Genes: (WP_052402599.1 and WP_084698180.1 and WP_084698259.1) or (WP_052402599.1 and WP_084698259.1 and WP_084698483.1)

19. Rifampin transport via diffusion (extracellular to periplasm)
   Rifampin [extracellular space] <=> Rifampin [periplasm]
   Genes: none (spontaneous)

20. Rifampin transport via TolC system
   H+ [periplasm] + Rifampin [periplasm] => H+ [cytosol] + Rifampin [extracellular space]
   Genes: (WP_052402599.1 and WP_084698180.1 and WP_084698259.1) or (WP_052402599.1 and WP_084698259.1 and WP_084698483.1)